IMP biosynthesis via salvage pathway in Ruania alba

Class: Purine metabolism. Proteins placed by automatic annotation (unreviewed entries).

Sub-pathway: IMP from hypoxanthine
Step 1 of 1: hypoxanthine phosphoribosyltransferase (EC 2.4.2.8). Genes: SAMN04488554_3592 (A0A1H5MS86)
  GMP + diphosphate = guanine + 5-phospho-alpha-D-ribose 1-diphosphate [RHEA:25424]
  IMP + diphosphate = hypoxanthine + 5-phospho-alpha-D-ribose 1-diphosphate [RHEA:17973]
